A KEGG organism pathway
Organism: Cyanobacterium stanieri (Prokaryotes > Bacteria > Cyanobacteriota > Cyanobacterium)
Projected from a reference pathway through KEGG orthologs, so not all of it need apply to this organism.

[Reactions]
* (Z)-But-2-ene-1,2,3-tricarboxylate <=> (2S,3R)-3-Hydroxybutane-1,2,3-tricarboxylate. (2S,3R)-3-Hydroxybutane-1,2,3-tricarboxylate <=> (Z)-But-2-ene-1,2,3-tricarboxylate + H2O (R04425, EC 4.2.1.99). Catalysed by aconitate hydratase 2 / 2-methylisocitrate dehydratase: Cyast_0995.
* Propanoyl-CoA <=> Propionyladenylate. Propionyladenylate + CoA <=> AMP + Propanoyl-CoA (R00926, EC 6.2.1.1). Catalysed by acetyl-CoA synthetase: Cyast_0307.
* Propionyladenylate <=> Propanoate. ATP + Propanoate <=> Diphosphate + Propionyladenylate (R01354, EC 6.2.1.1). Catalysed by acetyl-CoA synthetase: Cyast_0307.
* 2-Oxobutanoate <=> Propanoyl-CoA. 2-Oxobutanoate + CoA <=> Propanoyl-CoA + Formate (R06987, EC 2.3.1.54). Catalysed by formate C-acetyltransferase: Cyast_2226.
* Enzyme N6-(dihydrolipoyl)lysine => Enzyme N6-(lipoyl)lysine. Enzyme N6-(dihydrolipoyl)lysine + NAD+ <=> Enzyme N6-(lipoyl)lysine + NADH + H+ (R07618, EC 1.8.1.4). Catalysed by dihydrolipoyl dehydrogenase: Cyast_2258.
* Propanoate <=> Propanoyl phosphate. ATP + Propanoate <=> ADP + Propanoyl phosphate (R01353, EC 2.7.2.1). Catalysed by acetate kinase: Cyast_2823.
* Acetyl-CoA => Malonyl-CoA. ATP + Acetyl-CoA + HCO3- <=> ADP + Orthophosphate + Malonyl-CoA (R00742, EC 6.4.1.2). Catalysed by acetyl-CoA carboxylase, biotin carboxylase subunit: Cyast_2742; acetyl-CoA carboxylase carboxyl transferase subunit alpha: Cyast_1940; acetyl-CoA carboxylase carboxyl transferase subunit beta: Cyast_0413; acetyl-CoA carboxylase biotin carboxyl carrier protein: Cyast_0575.
* Succinate <=> Succinyl-CoA. ATP + Succinate + CoA <=> ADP + Orthophosphate + Succinyl-CoA (R00405, EC 6.2.1.5). Catalysed by succinyl-CoA synthetase alpha subunit: Cyast_2119; succinyl-CoA synthetase beta subunit: Cyast_0252.
* 2-Hydroxybutanoic acid <=> 2-Oxobutanoate. 2-Hydroxybutanoic acid + NAD+ <=> 2-Oxobutanoate + NADH + H+ (R01000, EC 1.1.1.27). Catalysed by L-lactate dehydrogenase: Cyast_1169.

Name of this pathway: Propanoate metabolism - Cyanobacterium stanieri
KEGG pathway csn00640
Class: Metabolism > Carbohydrate metabolism
